FAD biosynthesis in Falcunculus frontatus

Class: Cofactor biosynthesis. Proteins placed by automatic annotation (unreviewed entries).

Sub-pathway: FAD from FMN
Step 1 of 1: FAD synthase (EC 2.7.7.2). Genes: Flad1_0 (FALFRO_R12707, A0A7K6LJ42)
  FMN + ATP + H(+) = FAD + diphosphate [RHEA:17237]
